A KEGG organism pathway
Organism: Streptomyces mirabilis (Prokaryotes > Bacteria > Actinomycetota > Streptomyces)
Genes are placed on KEGG's reference pathway by orthology. The organism may not use every step.
Only part of this genome's gene assignments is listed here.

## Reaction sequence 1
1. Acetyl-CoA + Oxaloacetate <=> Citrate. Citrate + CoA <=> Acetyl-CoA + H2O + Oxaloacetate (R00351, EC 2.3.3.1). Catalysed by citrate synthase: SMIR_08125.
2. Citrate <=> Isocitrate. Citrate <=> cis-Aconitate + H2O (R01325, EC 4.2.1.3). Catalysed by aconitate hydratase A / 2-methylisocitrate dehydratase: acnA (SMIR_07600). Then: Isocitrate <=> cis-Aconitate + H2O (R01900, EC 4.2.1.3). Catalysed by aconitate hydratase A / 2-methylisocitrate dehydratase: acnA. Alternatively: Citrate <=> Isocitrate (R01324, EC 4.2.1.3). Catalysed by aconitate hydratase A / 2-methylisocitrate dehydratase: acnA.
3. Isocitrate => 2-Oxoglutarate. Isocitrate + NADP+ <=> Oxalosuccinate + NADPH + H+ (R01899, EC 1.1.1.42). Catalysed by isocitrate dehydrogenase: SMIR_00340. Then: Oxalosuccinate <=> 2-Oxoglutarate + CO2 (R00268, EC 1.1.1.42). Catalysed by isocitrate dehydrogenase: SMIR_00340. Alternatively: Isocitrate + NADP+ <=> 2-Oxoglutarate + CO2 + NADPH + H+ (R00267, EC 1.1.1.42). Catalysed by isocitrate dehydrogenase: SMIR_00340.
4. 2-Oxoglutarate + Enzyme N6-(lipoyl)lysine => [Dihydrolipoyllysine-residue succinyltransferase] S-succinyldihydrolipoyllysine. 2-Oxoglutarate + Thiamin diphosphate <=> 3-Carboxy-1-hydroxypropyl-ThPP + CO2 (R00621, EC 1.2.4.2). Catalysed by multifunctional 2-oxoglutarate metabolism enzyme: SMIR_11350. Then: 3-Carboxy-1-hydroxypropyl-ThPP + Enzyme N6-(lipoyl)lysine <=> [Dihydrolipoyllysine-residue succinyltransferase] S-succinyldihydrolipoyllysine + Thiamin diphosphate (R03316, EC 1.2.4.2). Catalysed by multifunctional 2-oxoglutarate metabolism enzyme: SMIR_11350. Alternatively: 2-Oxoglutarate + Enzyme N6-(lipoyl)lysine <=> [Dihydrolipoyllysine-residue succinyltransferase] S-succinyldihydrolipoyllysine + CO2 (R01700, EC 1.2.4.2). Catalysed by multifunctional 2-oxoglutarate metabolism enzyme: SMIR_11350.
5. [Dihydrolipoyllysine-residue succinyltransferase] S-succinyldihydrolipoyllysine <=> Succinyl-CoA + Enzyme N6-(dihydrolipoyl)lysine. Succinyl-CoA + Enzyme N6-(dihydrolipoyl)lysine <=> CoA + [Dihydrolipoyllysine-residue succinyltransferase] S-succinyldihydrolipoyllysine (R02570, EC 2.3.1.61). Catalysed by multifunctional 2-oxoglutarate metabolism enzyme: SMIR_11350.
6. Enzyme N6-(dihydrolipoyl)lysine <=> Enzyme N6-(lipoyl)lysine. Enzyme N6-(dihydrolipoyl)lysine + NAD+ <=> Enzyme N6-(lipoyl)lysine + NADH + H+ (R07618, EC 1.8.1.4). Catalysed by dihydrolipoyl dehydrogenase: lpdA (SMIR_28060), lpdA (SMIR_37085).
  Alternative to steps 4-5: 2-Oxoglutarate <=> Succinyl-CoA. 2 Reduced ferredoxin + Succinyl-CoA + CO2 + 2 H+ <=> 2 Oxidized ferredoxin + 2-Oxoglutarate + CoA (R01197, EC 1.2.7.11, 1.2.7.3). Catalysed by 2-oxoglutarate/2-oxoacid ferredoxin oxidoreductase subunit alpha: SMIR_15000; 2-oxoglutarate/2-oxoacid ferredoxin oxidoreductase subunit beta: SMIR_15005.
7. Succinyl-CoA <=> Succinate. ATP + Succinate + CoA <=> ADP + Orthophosphate + Succinyl-CoA (R00405, EC 6.2.1.5). Catalysed by succinyl-CoA synthetase alpha subunit: sucD (SMIR_02635), sucD (SMIR_13960); succinyl-CoA synthetase beta subunit: sucC (SMIR_02640), sucC (SMIR_13965).
8. Succinate <=> Fumarate. Quinone + Succinate <=> Hydroquinone + Fumarate (R02164, EC 1.3.5.1). Catalysed by succinate dehydrogenase flavoprotein subunit: SMIR_12250, SMIR_13620; succinate dehydrogenase iron-sulfur subunit: SMIR_12255, SMIR_13625; succinate dehydrogenase cytochrome b subunit: sdhC (SMIR_13610); succinate dehydrogenase membrane anchor subunit: SMIR_13615.
9. Fumarate <=> (S)-Malate. (S)-Malate <=> Fumarate + H2O (R01082, EC 4.2.1.2). Catalysed by fumarate hydratase, class I: SMIR_12450; fumarate hydratase, class II: SMIR_12465.
10. (S)-Malate <=> Oxaloacetate. (S)-Malate + NAD+ <=> Oxaloacetate + NADH + H+ (R00342, EC 1.1.1.37). Catalysed by malate dehydrogenase: SMIR_13895.

## Reaction sequence 2
1. Pyruvate + Thiamin diphosphate => 2-(alpha-Hydroxyethyl)thiamine diphosphate. Pyruvate + Thiamin diphosphate <=> 2-(alpha-Hydroxyethyl)thiamine diphosphate + CO2 (R00014, EC 1.2.4.1). Catalysed by pyruvate dehydrogenase E1 component: aceE (SMIR_26835), aceE (SMIR_28040).
2. 2-(alpha-Hydroxyethyl)thiamine diphosphate + Enzyme N6-(lipoyl)lysine <=> [Dihydrolipoyllysine-residue acetyltransferase] S-acetyldihydrolipoyllysine + Thiamin diphosphate (R03270, EC 1.2.4.1). Catalysed by pyruvate dehydrogenase E1 component: aceE.
3. [Dihydrolipoyllysine-residue acetyltransferase] S-acetyldihydrolipoyllysine <=> Acetyl-CoA + Enzyme N6-(dihydrolipoyl)lysine. Acetyl-CoA + Enzyme N6-(dihydrolipoyl)lysine <=> CoA + [Dihydrolipoyllysine-residue acetyltransferase] S-acetyldihydrolipoyllysine (R02569, EC 2.3.1.12). Catalysed by pyruvate dehydrogenase E2 component (dihydrolipoyllysine-residue acetyltransferase): sucB (SMIR_28055).
  Alternative to steps 1-3: Pyruvate => Acetyl-CoA. Pyruvate + CoA + NAD+ <=> Acetyl-CoA + CO2 + NADH + H+ (R00209, EC 1.2.1.104). Catalysed by pyruvate dehydrogenase E1 component: aceE; dihydrolipoyl dehydrogenase: lpdA; pyruvate dehydrogenase E2 component (dihydrolipoyllysine-residue acetyltransferase): sucB. Alternatively: 2 Reduced ferredoxin + Acetyl-CoA + CO2 + 2 H+ <=> 2 Oxidized ferredoxin + Pyruvate + CoA (R01196, EC 1.2.7.11). Catalysed by 2-oxoglutarate/2-oxoacid ferredoxin oxidoreductase subunit alpha: SMIR_15000; 2-oxoglutarate/2-oxoacid ferredoxin oxidoreductase subunit beta: SMIR_15005.
4. Enzyme N6-(dihydrolipoyl)lysine <=> Enzyme N6-(lipoyl)lysine. Reaction R07618 (lpdA), as in step 6 of reaction sequence 1.

## Further reactions
  Oxaloacetate => Phosphoenolpyruvate. GTP + Oxaloacetate <=> GDP + Phosphoenolpyruvate + CO2 (R00431, EC 4.1.1.32). Catalysed by phosphoenolpyruvate carboxykinase (GTP): SMIR_12840.
  Oxaloacetate => Phosphoenolpyruvate. ITP + Oxaloacetate <=> IDP + Phosphoenolpyruvate + CO2 (R00726, EC 4.1.1.32). Catalysed by phosphoenolpyruvate carboxykinase (GTP): SMIR_12840.

This pathway is Citrate cycle (TCA cycle) - Streptomyces mirabilis.
KEGG pathway smib00020
Class: Metabolism > Carbohydrate metabolism

The citrate cycle (TCA cycle, Krebs cycle) is an important aerobic pathway for the final steps of the oxidation of carbohydrates and fatty acids. The cycle starts with acetyl-CoA, the activated form of acetate, derived from glycolysis and pyruvate oxidation for carbohydrates and from beta oxidation of fatty acids. The two-carbon acetyl group in acetyl-CoA is transferred to the four-carbon compound of oxaloacetate to form the six-carbon compound of citrate. In a series of reactions two carbons in citrate are oxidized to CO2 and the reaction pathway supplies NADH for use in the oxidative phosphorylation and other metabolic processes. The pathway also supplies important precursor metabolites including 2-oxoglutarate. At the end of the cycle the remaining four-carbon part is transformed back to oxaloacetate. According to the genome sequence data, many organisms seem to lack genes for the full cycle, but contain genes for specific segments.

## Modules complete in this genome
  Citrate cycle, first carbon oxidation, oxaloacetate => 2-oxoglutarate (M00010)
  Citrate cycle, second carbon oxidation, 2-oxoglutarate => oxaloacetate (M00011)
  Gluconeogenesis, oxaloacetate => fructose-6P (M00003)
  Citrate cycle (TCA cycle, Krebs cycle) (M00009)
  Pyruvate oxidation, pyruvate => acetyl-CoA (M00307)
